# Glycerophospholipid metabolism - Rothia amarae
KEGG pathway rama00564
Organism: Rothia amarae (Prokaryotes > Bacteria > Actinomycetota > Rothia)
Derived from the reference map by orthology, which does not show that the pathway is active here.
Only part of this genome's gene assignments is listed here.
Class: Metabolism > Lipid metabolism

[Reactions]
- sn-Glycero-3-phosphocholine => sn-Glycerol 3-phosphate + Choline. sn-Glycero-3-phosphocholine + H2O <=> Choline + sn-Glycerol 3-phosphate (R01030, EC 3.1.4.46). Catalysed by glycerophosphoryl diester phosphodiesterase: IDM48_01190.
- sn-Glycero-3-phosphoethanolamine => Ethanolamine + sn-Glycerol 3-phosphate. sn-Glycero-3-phosphoethanolamine + H2O <=> Ethanolamine + sn-Glycerol 3-phosphate (R01470, EC 3.1.4.46). Catalysed by glycerophosphoryl diester phosphodiesterase: IDM48_01190.
- CDP-diacylglycerol => Phosphatidylglycerophosphate. CDP-diacylglycerol + sn-Glycerol 3-phosphate <=> CMP + Phosphatidylglycerophosphate (R01801, EC 2.7.8.5). Catalysed by CDP-diacylglycerol---glycerol-3-phosphate 3-phosphatidyltransferase: pgsA (IDM48_07950).
- Phosphatidylglycerol => Cardiolipin. 2 Phosphatidylglycerol <=> Cardiolipin + Glycerol (R07390, EC 2.7.8.-). Catalysed by cardiolipin synthase A/B: cls (IDM48_09960).
